# Porphyrin metabolism - Pseudomonas solani Sm006
KEGG pathway psoa00860
Organism: Pseudomonas solani Sm006 (Prokaryotes > Bacteria > other Gammaproteobacteria > Pseudomonas)
Genes are placed on KEGG's reference pathway by orthology. The organism may not use every step.
Class: Metabolism > Metabolism of cofactors and vitamins

[Heme biosynthesis, plants and bacteria, glutamate => heme (module M00121, complete in this genome)]
Step 1: L-Glutamate => L-Glutamyl-tRNA(Glu). tRNA(Glu) + L-Glutamate + ATP <=> L-Glutamyl-tRNA(Glu) + Diphosphate + AMP (R05578, EC 6.1.1.17). Catalysed by glutamyl-tRNA synthetase: gltX (PSm6_37640).
Step 2: L-Glutamyl-tRNA(Glu) => (S)-4-Amino-5-oxopentanoate. L-Glutamyl-tRNA(Glu) + NADPH + H+ <=> (S)-4-Amino-5-oxopentanoate + tRNA(Glu) + NADP+ (R04109, EC 1.2.1.70). Catalysed by glutamyl-tRNA reductase: hemA (PSm6_11430).
Step 3: (S)-4-Amino-5-oxopentanoate => 5-Aminolevulinate. 5-Aminolevulinate <=> (S)-4-Amino-5-oxopentanoate (R02272, EC 5.4.3.8). Catalysed by glutamate-1-semialdehyde 2,1-aminomutase: PSm6_19590, hemL (PSm6_29550).
Step 4: 5-Aminolevulinate => Porphobilinogen. 2 5-Aminolevulinate <=> Porphobilinogen + 2 H2O (R00036, EC 4.2.1.24). Catalysed by porphobilinogen synthase: PSm6_22630.
Step 5: Porphobilinogen => Hydroxymethylbilane. 4 Porphobilinogen + H2O <=> Hydroxymethylbilane + 4 Ammonia (R00084, EC 2.5.1.61). Catalysed by hydroxymethylbilane synthase: hemC_2 (PSm6_22390).
Step 6: Hydroxymethylbilane => Uroporphyrinogen III. Hydroxymethylbilane <=> Uroporphyrinogen III + H2O (R03165, EC 4.2.1.75). Catalysed by uroporphyrinogen-III synthase: hemD (PSm6_22400).
Step 7: Uroporphyrinogen III => Coproporphyrinogen III. Uroporphyrinogen III <=> Coproporphyrinogen III + 4 CO2 (R03197, EC 4.1.1.37). Catalysed by uroporphyrinogen decarboxylase: hemE (PSm6_15660).
Step 8: Coproporphyrinogen III => Protoporphyrinogen IX. Coproporphyrinogen III + Oxygen <=> Protoporphyrinogen IX + 2 CO2 + 2 H2O (R03220, EC 1.3.3.3). Catalysed by coproporphyrinogen III oxidase: hemF (PSm6_20280). Alternatively: Coproporphyrinogen III + 2 S-Adenosyl-L-methionine <=> Protoporphyrinogen IX + 2 CO2 + 2 L-Methionine + 2 5'-Deoxyadenosine (R06895, EC 1.3.98.3). Catalysed by oxygen-independent coproporphyrinogen III oxidase: PSm6_58930.
Step 9: Protoporphyrinogen IX => Protoporphyrin. Protoporphyrinogen IX + 3 Acceptor <=> Protoporphyrin + 3 Reduced acceptor (R12605, EC 1.3.99.-). Catalysed by protoporphyrinogen IX oxidase: PSm6_26880.
Step 10: Protoporphyrin => Heme. Protoporphyrin + Fe2+ <=> Heme + 2 H+ (R00310, EC 4.98.1.1). Catalysed by protoporphyrin/coproporphyrin ferrochelatase: hemH (PSm6_11240).

[Cobalamin biosynthesis, cobyrinate a,c-diamide => cobalamin (module M00122, complete in this genome)]
Step 1: Cob(II)yrinate a,c diamide => Adenosyl cobyrinate a,c diamide. 2 ATP + 2 Cob(II)yrinate a,c diamide + [Reduced NADPH---hemoprotein reductase] <=> 2 Triphosphate + 2 Adenosyl cobyrinate a,c diamide + [Oxidized NADPH---hemoprotein reductase] (R12184, EC 2.5.1.17). Catalysed by cob(I)alamin adenosyltransferase: PSm6_32930; cob(I)alamin adenosyltransferase: cobO (PSm6_02390).
Step 2: Adenosyl cobyrinate a,c diamide => Adenosyl cobyrinate hexaamide. Adenosyl cobyrinate a,c diamide + 4 L-Glutamine + 4 ATP + 4 H2O <=> Adenosyl cobyrinate hexaamide + 4 L-Glutamate + 4 Orthophosphate + 4 ADP (R05225, EC 6.3.5.10). Catalysed by adenosylcobyric acid synthase: cobQ (PSm6_02340).
Step 3: Adenosyl cobyrinate hexaamide => Adenosyl cobinamide. ATP + Adenosyl cobyrinate hexaamide + (R)-1-Aminopropan-2-ol <=> ADP + Orthophosphate + Adenosyl cobinamide (R07302, EC 6.3.1.10). Catalysed by cobalamin biosynthesis protein CobC: cobC (PSm6_02350); adenosylcobinamide-phosphate synthase: cobD (PSm6_02360).
Step 4: Adenosyl cobinamide => Adenosyl cobinamide phosphate. Adenosyl cobinamide + ATP <=> Adenosyl cobinamide phosphate + ADP (R05221, EC 2.7.1.156). Catalysed by adenosylcobinamide kinase / adenosylcobinamide-phosphate guanylyltransferase: cobP (PSm6_02330). Alternatively: Adenosyl cobinamide + GTP <=> Adenosyl cobinamide phosphate + GDP (R06558, EC 2.7.1.156). Catalysed by adenosylcobinamide kinase / adenosylcobinamide-phosphate guanylyltransferase: cobP.
* Alternative to steps 3-4: Adenosyl cobyrinate hexaamide => Adenosyl cobinamide phosphate. Adenosyl cobyrinate hexaamide + D-1-Aminopropan-2-ol O-phosphate + ATP <=> Adenosyl cobinamide phosphate + ADP + Orthophosphate (R06529, EC 6.3.1.10). Catalysed by cobalamin biosynthesis protein CobC: cobC; adenosylcobinamide-phosphate synthase: cobD.
Step 5: Adenosyl cobinamide phosphate => Adenosine-GDP-cobinamide. Adenosyl cobinamide phosphate + GTP <=> Adenosine-GDP-cobinamide + Diphosphate (R05222, EC 2.7.7.62). Catalysed by adenosylcobinamide kinase / adenosylcobinamide-phosphate guanylyltransferase: cobP.
Step 6: New starting compound: Dimethylbenzimidazole => N1-(5-Phospho-alpha-D-ribosyl)-5,6-dimethylbenzimidazole. Nicotinate D-ribonucleotide + Dimethylbenzimidazole <=> Nicotinate + N1-(5-Phospho-alpha-D-ribosyl)-5,6-dimethylbenzimidazole + H+ (R04148, EC 2.4.2.21). Catalysed by nicotinate-nucleotide--dimethylbenzimidazole phosphoribosyltransferase: cobT (PSm6_02320).
Step 7: N1-(5-Phospho-alpha-D-ribosyl)-5,6-dimethylbenzimidazole => alpha-Ribazole. N1-(5-Phospho-alpha-D-ribosyl)-5,6-dimethylbenzimidazole + H2O <=> alpha-Ribazole + Orthophosphate (R04594, EC 3.1.3.73). Catalysed by alpha-ribazole phosphatase: PSm6_02310.
Step 8: Adenosine-GDP-cobinamide + alpha-Ribazole => Cobamide coenzyme. Cobamide coenzyme + GMP <=> Adenosine-GDP-cobinamide + alpha-Ribazole (R05223, EC 2.7.8.26). Catalysed by adenosylcobinamide-GDP ribazoletransferase: cobS (PSm6_02300).

[Siroheme biosynthesis, glutamyl-tRNA => siroheme (module M00846, complete in this genome)]
Step 1: L-Glutamyl-tRNA(Glu) => (S)-4-Amino-5-oxopentanoate. Reaction R04109 (hemA), as in step 2 of module M00121.
Step 2: (S)-4-Amino-5-oxopentanoate => 5-Aminolevulinate. Reaction R02272 (PSm6_19590, hemL), as in step 3 of module M00121.
Step 3: 5-Aminolevulinate => Porphobilinogen. Reaction R00036 (PSm6_22630), as in step 4 of module M00121.
Step 4: Porphobilinogen => Hydroxymethylbilane. Reaction R00084 (hemC_2), as in step 5 of module M00121.
Step 5: Hydroxymethylbilane => Uroporphyrinogen III. Reaction R03165 (hemD), as in step 6 of module M00121.
Step 6: Uroporphyrinogen III => Precorrin 2. 2 S-Adenosyl-L-methionine + Uroporphyrinogen III <=> 2 S-Adenosyl-L-homocysteine + Precorrin 2 (R03194, EC 2.1.1.107). Catalysed by uroporphyrin-III C-methyltransferase / precorrin-2 dehydrogenase / sirohydrochlorin ferrochelatase: cysG (PSm6_47630); uroporphyrin-III C-methyltransferase: PSm6_40560; uroporphyrin-III C-methyltransferase: PSm6_22410.
Step 7: Precorrin 2 => Sirohydrochlorin. Precorrin 2 + NAD+ <=> Sirohydrochlorin + NADH + H+ (R03947, EC 1.3.1.76). Catalysed by uroporphyrin-III C-methyltransferase / precorrin-2 dehydrogenase / sirohydrochlorin ferrochelatase: cysG.
Step 8: Sirohydrochlorin => Siroheme. Siroheme + 2 H+ <=> Fe2+ + Sirohydrochlorin (R02864, EC 4.99.1.4). Catalysed by uroporphyrin-III C-methyltransferase / precorrin-2 dehydrogenase / sirohydrochlorin ferrochelatase: cysG.

[Cobalamin biosynthesis, anaerobic, uroporphyrinogen III => sirohydrochlorin => cobyrinate a,c-diamide (module M00924, partly present)]
Step 1: Uroporphyrinogen III => Precorrin 2. Reaction R03194 (cysG, PSm6_40560, PSm6_22410), as in step 6 of module M00846.
Step 2: Precorrin 2 => Sirohydrochlorin. Reaction R03947 (cysG), as in step 7 of module M00846.
Step 3: Sirohydrochlorin => Cobalt-sirohydrochlorin. Reaction R05807. No gene is listed for this step.
Step 4: Cobalt-sirohydrochlorin => Cobalt-factor III. Cobalt-sirohydrochlorin + S-Adenosyl-L-methionine <=> Cobalt-factor III + S-Adenosyl-L-homocysteine (R05808, EC 2.1.1.151). Catalysed by precorrin-2/cobalt-factor-2 C20-methyltransferase: cobI (PSm6_27480).
Step 5: Cobalt-factor III => Cobalt-precorrin 4. S-Adenosyl-L-methionine + Cobalt-factor III + Reduced acceptor <=> S-Adenosyl-L-homocysteine + Cobalt-precorrin 4 + Acceptor (R11580, EC 2.1.1.272). Catalysed by cobalt-precorrin 5A hydrolase / cobalt-factor III methyltransferase / precorrin-3B C17-methyltransferase: cobJ (PSm6_27470).
Step 6: Cobalt-precorrin 4 => Cobalt-precorrin 5A. Cobalt-precorrin 4 + S-Adenosyl-L-methionine <=> Cobalt-precorrin 5A + S-Adenosyl-L-homocysteine (R05810, EC 2.1.1.271). Catalysed by precorrin-4/cobalt-precorrin-4 C11-methyltransferase: cobM (PSm6_27670).
Step 7: Cobalt-precorrin 5A => Cobalt-precorrin 5B. Cobalt-precorrin 5A + H2O <=> Cobalt-precorrin 5B + Acetaldehyde (R07772, EC 3.7.1.12). Catalysed by cobalt-precorrin 5A hydrolase: PSm6_27660; cobalt-precorrin 5A hydrolase / cobalt-factor III methyltransferase / precorrin-3B C17-methyltransferase: cobJ.
Step 8: Cobalt-precorrin 5B => Cobalt-precorrin 6. Cobalt-precorrin 5B + S-Adenosyl-L-methionine <=> Cobalt-precorrin 6 + S-Adenosyl-L-homocysteine (R07773, EC 2.1.1.195). Catalysed by cobalt-precorrin-5B (C1)-methyltransferase: cbiD (PSm6_27520).
Step 9: Cobalt-precorrin 6 => Cobalt-dihydro-precorrin 6. Cobalt-precorrin 6 + NADH + H+ <=> Cobalt-dihydro-precorrin 6 + NAD+ (R05812, EC 1.3.1.106). Catalysed by precorrin-6A/cobalt-precorrin-6A reductase: PSm6_27530.
Step 10: Cobalt-dihydro-precorrin 6 => Cobalt-precorrin 7. Cobalt-dihydro-precorrin 6 + S-Adenosyl-L-methionine <=> Cobalt-precorrin 7 + S-Adenosyl-L-homocysteine + CO2 (R07774, EC 2.1.1.196). Catalysed by precorrin-6B C5,15-methyltransferase / cobalt-precorrin-6B C5,C15-methyltransferase: PSm6_27510.
Step 11: Cobalt-precorrin 7 => Cobalt-precorrin 8. Cobalt-precorrin 7 + S-Adenosyl-L-methionine <=> Cobalt-precorrin 8 + S-Adenosyl-L-homocysteine (R07775, EC 2.1.1.289). Catalysed by precorrin-6B C5,15-methyltransferase / cobalt-precorrin-6B C5,C15-methyltransferase: PSm6_27510.
Step 12: Cobalt-precorrin 8 <=> Cobyrinate (R05814, EC 5.4.99.60). Catalysed by precorrin-8X/cobalt-precorrin-8 methylmutase: cobH (PSm6_27490).
Step 13: Cobyrinate => Cob(II)yrinate a,c diamide. Cobyrinate + 2 L-Glutamine + 2 ATP + 2 H2O <=> Cob(II)yrinate a,c diamide + 2 L-Glutamate + 2 ADP + 2 Orthophosphate (R05815, EC 6.3.5.11). Catalysed by cobyrinic acid a,c-diamide synthase: cobB (PSm6_02380).

[Cobalamin biosynthesis, aerobic, uroporphyrinogen III => precorrin 2 => cobyrinate a,c-diamide (module M00925, partly present)]
Step 1: Uroporphyrinogen III => Precorrin 2. Reaction R03194 (cysG, PSm6_40560, PSm6_22410), as in step 6 of module M00846.
Step 2: Precorrin 2 => Precorrin 3A. S-Adenosyl-L-methionine + Precorrin 2 <=> S-Adenosyl-L-homocysteine + Precorrin 3A + H+ (R03948, EC 2.1.1.130). Catalysed by precorrin-2/cobalt-factor-2 C20-methyltransferase: cobI.
Step 3: Precorrin 3A => Precorrin 3B. Precorrin 3A + Oxygen + NADH + H+ <=> Precorrin 3B + NAD+ + H2O (R05217, EC 1.14.13.83). Catalysed by precorrin-3B synthase: PSm6_27500.
Step 4: Precorrin 3B => Precorrin 4. S-Adenosyl-L-methionine + Precorrin 3B <=> S-Adenosyl-L-homocysteine + Precorrin 4 (R05180, EC 2.1.1.131). Catalysed by cobalt-precorrin 5A hydrolase / cobalt-factor III methyltransferase / precorrin-3B C17-methyltransferase: cobJ.
Step 5: Precorrin 4 => Precorrin 5. S-Adenosyl-L-methionine + Precorrin 4 <=> S-Adenosyl-L-homocysteine + Precorrin 5 (R05181, EC 2.1.1.133). Catalysed by precorrin-4/cobalt-precorrin-4 C11-methyltransferase: cobM.
Step 6: Precorrin 5 => Precorrin 6X. Precorrin 6X + Acetate + S-Adenosyl-L-homocysteine <=> Precorrin 5 + S-Adenosyl-L-methionine + H2O (R05219, EC 2.1.1.152). Catalysed by precorrin-6A synthase: PSm6_56400.
Step 7: Precorrin 6X => Precorrin 6Y. Precorrin 6Y + NADP+ <=> Precorrin 6X + NADPH + H+ (R05150, EC 1.3.1.54). Catalysed by precorrin-6A/cobalt-precorrin-6A reductase: PSm6_27530.
Step 8: Precorrin 6Y => Precorrin 8X. 2 S-Adenosyl-L-methionine + Precorrin 6Y <=> 2 S-Adenosyl-L-homocysteine + Precorrin 8X + CO2 (R05149, EC 2.1.1.132). Catalysed by precorrin-6B C5,15-methyltransferase / cobalt-precorrin-6B C5,C15-methyltransferase: PSm6_27510.
Step 9: Precorrin 8X <=> Hydrogenobyrinate (R05177, EC 5.4.99.61). Catalysed by precorrin-8X/cobalt-precorrin-8 methylmutase: cobH.
Step 10: Hydrogenobyrinate => Hydrogenobyrinate a,c diamide. Hydrogenobyrinate + 2 L-Glutamine + 2 ATP + 2 H2O <=> Hydrogenobyrinate a,c diamide + 2 Orthophosphate + 2 L-Glutamate + 2 ADP (R05224, EC 6.3.5.9). Catalysed by cobyrinic acid a,c-diamide synthase: cobB.
Step 11: Hydrogenobyrinate a,c diamide => Cob(II)yrinate a,c diamide. Hydrogenobyrinate a,c diamide + Cobalt ion + ATP + H2O <=> Cob(II)yrinate a,c diamide + Orthophosphate + ADP + H+ (R05227, EC 6.6.1.2). Catalysed by cobaltochelatase CobN: PSm6_27610.

[Further reactions]
* Coproporphyrin III => Fe-coproporphyrin III. Fe-coproporphyrin III + 2 H+ <=> Coproporphyrin III + Fe2+ (R11329, EC 4.99.1.9). Catalysed by protoporphyrin/coproporphyrin ferrochelatase: hemH.
* Cob(I)yrinate a,c diamide => Adenosyl cobyrinate a,c diamide. Cob(I)yrinate a,c diamide + ATP <=> Adenosyl cobyrinate a,c diamide + Triphosphate (R05220, EC 2.5.1.17). Catalysed by cob(I)alamin adenosyltransferase: PSm6_32930; cob(I)alamin adenosyltransferase: cobO.
* Uroporphyrinogen I => Coproporphyrinogen I. Uroporphyrinogen I <=> Coproporphyrinogen I + 4 CO2 (R04972, EC 4.1.1.37). Catalysed by uroporphyrinogen decarboxylase: hemE.
* Protoporphyrin => Magnesium protoporphyrin. ATP + Protoporphyrin + Magnesium cation + H2O <=> ADP + Orthophosphate + Magnesium protoporphyrin + 2 H+ (R03877, EC 6.6.1.1). Catalysed by magnesium chelatase subunit I: PSm6_27590.
* 13(1)-Oxo-magnesium-protoporphyrin IX 13-monomethyl ester => Divinylprotochlorophyllide. 13(1)-Oxo-magnesium-protoporphyrin IX 13-monomethyl ester + S-Adenosyl-L-methionine <=> Divinylprotochlorophyllide + 5'-Deoxyadenosine + L-Methionine (R06270, EC 1.21.98.3). Catalysed by anaerobic magnesium-protoporphyrin IX monomethyl ester cyclase: bchE (PSm6_40820).
* 13(1)-Hydroxy-magnesium-protoporphyrin IX 13-monomethyl ester => 13(1)-Oxo-magnesium-protoporphyrin IX 13-monomethyl ester. 13(1)-Hydroxy-magnesium-protoporphyrin IX 13-monomethyl ester + S-Adenosyl-L-methionine <=> 13(1)-Oxo-magnesium-protoporphyrin IX 13-monomethyl ester + 5'-Deoxyadenosine + L-Methionine (R06269, EC 1.21.98.3). Catalysed by anaerobic magnesium-protoporphyrin IX monomethyl ester cyclase: bchE.
* Magnesium protoporphyrin monomethyl ester => 13(1)-Hydroxy-magnesium-protoporphyrin IX 13-monomethyl ester. Magnesium protoporphyrin monomethyl ester + S-Adenosyl-L-methionine + H2O <=> 13(1)-Hydroxy-magnesium-protoporphyrin IX 13-monomethyl ester + 5'-Deoxyadenosine + L-Methionine (R06268, EC 1.21.98.3). Catalysed by anaerobic magnesium-protoporphyrin IX monomethyl ester cyclase: bchE.
* Fe2+ => Fe3+. Oxygen + 4 Fe2+ + 4 H+ <=> 4 Fe3+ + 2 H2O (R00078, EC 1.16.3.1). Catalysed by bacterioferritin: bfr (PSm6_13230), PSm6_14050, bfrB (PSm6_34990).
* Heme => Heme O. Heme + H2O + trans,trans-Farnesyl diphosphate <=> Heme O + Diphosphate (R07411, EC 2.5.1.141). Catalysed by heme o synthase: cyoE1 (PSm6_20820).
* Heme O => Heme A. Heme O + H2O + 2 Acceptor <=> Heme A + 2 Reduced acceptor (R07412, EC 1.17.99.9). Catalysed by heme a synthase: PSm6_20810.
* Heme => Biliverdin-IX-delta + Fe2+. Heme + 3 Reduced acceptor + 3 Oxygen <=> Biliverdin-IX-delta + CO + Fe2+ + 3 Acceptor + 3 H2O (R11816, EC 1.14.99.58). Catalysed by heme oxygenase (biliverdin-IX-beta and delta-forming): hemO (PSm6_20910), PSm6_52470; heme oxygenase (biliverdin-IX-beta and delta-forming): PSm6_33030.
* Heme => Biliverdin-IX-beta + Fe2+. Heme + 3 Reduced acceptor + 3 Oxygen <=> Biliverdin-IX-beta + CO + Fe2+ + 3 Acceptor + 3 H2O (R11817, EC 1.14.99.58). Catalysed by heme oxygenase (biliverdin-IX-beta and delta-forming): hemO, PSm6_52470; heme oxygenase (biliverdin-IX-beta and delta-forming): PSm6_33030.
* Cob(I)alamin => Cobamide coenzyme. ATP + Cob(I)alamin <=> Triphosphate + Cobamide coenzyme (R01492, EC 2.5.1.17). Catalysed by cob(I)alamin adenosyltransferase: PSm6_32930; cob(I)alamin adenosyltransferase: cobO.
* Cobinamide => Adenosyl cobinamide. ATP + Cobinamide <=> Triphosphate + Adenosyl cobinamide (R07268, EC 2.5.1.17). Catalysed by cob(I)alamin adenosyltransferase: PSm6_32930; cob(I)alamin adenosyltransferase: cobO.

[Modules complete in this genome]
* Heme biosynthesis, plants and bacteria, glutamate => heme (M00121)
* Cobalamin biosynthesis, cobyrinate a,c-diamide => cobalamin (M00122)
* Siroheme biosynthesis, glutamyl-tRNA => siroheme (M00846)
